Lipoic acid metabolism - Vagococcus lutrae
KEGG pathway vlu00785
Organism: Vagococcus lutrae (Prokaryotes > Bacteria > Bacilli > Vagococcus)
Projected from a reference pathway through KEGG orthologs, so not all of it need apply to this organism.
Only part of this genome's gene assignments is listed here.
Class: Metabolism > Metabolism of cofactors and vitamins

Pyruvate oxidation, pyruvate => acetyl-CoA (module M00307, complete in this genome):
1. Pyruvate + Thiamin diphosphate => 2-(alpha-Hydroxyethyl)thiamine diphosphate. Pyruvate + Thiamin diphosphate <=> 2-(alpha-Hydroxyethyl)thiamine diphosphate + CO2 (R00014, EC 1.2.4.1). Catalysed by pyruvate dehydrogenase E1 component subunit alpha: pdhA (M2919_00510), pdhA (M2919_02980); pyruvate dehydrogenase E1 component subunit beta: M2919_00515, M2919_02975.
2. 2-(alpha-Hydroxyethyl)thiamine diphosphate + Enzyme N6-(lipoyl)lysine <=> [Dihydrolipoyllysine-residue acetyltransferase] S-acetyldihydrolipoyllysine + Thiamin diphosphate (R03270, EC 1.2.4.1). Catalysed by pyruvate dehydrogenase E1 component subunit alpha: pdhA; pyruvate dehydrogenase E1 component subunit beta: M2919_00515, M2919_02975.
3. [Dihydrolipoyllysine-residue acetyltransferase] S-acetyldihydrolipoyllysine => Acetyl-CoA + Enzyme N6-(dihydrolipoyl)lysine. Acetyl-CoA + Enzyme N6-(dihydrolipoyl)lysine <=> CoA + [Dihydrolipoyllysine-residue acetyltransferase] S-acetyldihydrolipoyllysine (R02569, EC 2.3.1.12). Catalysed by pyruvate dehydrogenase E2 component (dihydrolipoyllysine-residue acetyltransferase): M2919_00520, M2919_02970, M2919_04630.
- Alternative to steps 1-3: Pyruvate => Acetyl-CoA. Pyruvate + CoA + NAD+ <=> Acetyl-CoA + CO2 + NADH + H+ (R00209, EC 1.2.1.104). Catalysed by pyruvate dehydrogenase E1 component subunit alpha: pdhA; pyruvate dehydrogenase E1 component subunit beta: M2919_00515, M2919_02975; dihydrolipoyl dehydrogenase: lpdA (M2919_00525), lpdA (M2919_02365), lpdA (M2919_04645); pyruvate dehydrogenase E2 component (dihydrolipoyllysine-residue acetyltransferase): M2919_00520, M2919_02970, M2919_04630.
4. Enzyme N6-(dihydrolipoyl)lysine <=> Enzyme N6-(lipoyl)lysine. Enzyme N6-(dihydrolipoyl)lysine + NAD+ <=> Enzyme N6-(lipoyl)lysine + NADH + H+ (R07618, EC 1.8.1.4). Catalysed by dihydrolipoyl dehydrogenase: lpdA.

Glycine cleavage system (module M00621, complete in this genome):
1. Glycine + Lipoylprotein <=> [Protein]-S8-aminomethyldihydrolipoyllysine + CO2 (R03425, EC 1.4.4.2). Catalysed by glycine cleavage system P protein (glycine dehydrogenase) subunit 1: gcvPA (M2919_00805); glycine cleavage system P protein (glycine dehydrogenase) subunit 2: gcvPB (M2919_00810).
2. [Protein]-S8-aminomethyldihydrolipoyllysine + Tetrahydrofolate <=> Dihydrolipoylprotein + 5,10-Methylenetetrahydrofolate + Ammonia (R04125, EC 2.1.2.10). Catalysed by glycine cleavage system T protein (aminomethyltransferase): gcvT (M2919_00795).
3. Dihydrolipoylprotein <=> Lipoylprotein. Dihydrolipoylprotein + NAD+ <=> Lipoylprotein + NADH + H+ (R03815, EC 1.8.1.4). Catalysed by dihydrolipoyl dehydrogenase: lpdA.
4. From the substrate of step 2: Glycine + Tetrahydrofolate => Ammonia + 5,10-Methylenetetrahydrofolate. Glycine + Tetrahydrofolate + NAD+ <=> 5,10-Methylenetetrahydrofolate + Ammonia + CO2 + NADH + H+ (R01221, EC 1.4.1.27). Catalysed by glycine cleavage system P protein (glycine dehydrogenase) subunit 1: gcvPA; glycine cleavage system P protein (glycine dehydrogenase) subunit 2: gcvPB; dihydrolipoyl dehydrogenase: lpdA; glycine cleavage system T protein (aminomethyltransferase): gcvT; glycine cleavage system H protein: M2919_01105.

Further reactions:
- Dihydrolipoylprotein => Enzyme N6-(dihydrolipoyl)lysine. Dihydrolipoylprotein + Lipoyl-carrier protein E2 <=> Glycine cleavage system H + Enzyme N6-(dihydrolipoyl)lysine (R12432, EC 2.3.1.204). Catalysed by lipoyl-[GcvH]:protein N-lipoyltransferase: M2919_00410.
- Links Enzyme N6-(dihydrolipoyl)lysine + 2-Methylpropanoyl-CoA and [Dihydrolipoyllysine-residue (2-methylpropanoyl)transferase] S-(2-methylpropanoyl)dihydrolipoyllysine. 2-Methylpropanoyl-CoA + Enzyme N6-(dihydrolipoyl)lysine <=> CoA + [Dihydrolipoyllysine-residue (2-methylpropanoyl)transferase] S-(2-methylpropanoyl)dihydrolipoyllysine (R02662, EC 2.3.1.168). Catalysed by 2-oxoisovalerate dehydrogenase E2 component (dihydrolipoyl transacylase): M2919_02350.
- Links Enzyme N6-(dihydrolipoyl)lysine + (S)-2-Methylbutanoyl-CoA and [Dihydrolipoyllysine-residue (2-methylpropanoyl)transferase] S-(2-methylbutanoyl)dihydrolipoyllysine. (S)-2-Methylbutanoyl-CoA + Enzyme N6-(dihydrolipoyl)lysine <=> CoA + [Dihydrolipoyllysine-residue (2-methylpropanoyl)transferase] S-(2-methylbutanoyl)dihydrolipoyllysine (R03174, EC 2.3.1.168). Catalysed by 2-oxoisovalerate dehydrogenase E2 component (dihydrolipoyl transacylase): M2919_02350.
- Links Enzyme N6-(dihydrolipoyl)lysine + 3-Methylbutanoyl-CoA and [Dihydrolipoyllysine-residue (2-methylpropanoyl)transferase] S-(3-methylbutanoyl)dihydrolipoyllysine. 3-Methylbutanoyl-CoA + Enzyme N6-(dihydrolipoyl)lysine <=> CoA + [Dihydrolipoyllysine-residue (2-methylpropanoyl)transferase] S-(3-methylbutanoyl)dihydrolipoyllysine (R04097, EC 2.3.1.168). Catalysed by 2-oxoisovalerate dehydrogenase E2 component (dihydrolipoyl transacylase): M2919_02350.
- (R)-Lipoate => Lipoyl-AMP. ATP + (R)-Lipoate <=> Diphosphate + Lipoyl-AMP (R07770, EC 6.3.1.20). Catalysed by lipoate---protein ligase: M2919_07830.
- Octanoic acid => [Lipoyl-carrier protein E2]-N6-octanoyl-L-lysine. ATP + Octanoic acid + Lipoyl-carrier protein E2 <=> [Lipoyl-carrier protein E2]-N6-octanoyl-L-lysine + AMP + Diphosphate (R12429, EC 6.3.1.20). Catalysed by lipoate---protein ligase: M2919_07830.
- (R)-Lipoate => Lipoylprotein. ATP + (R)-Lipoate + Glycine cleavage system H <=> Lipoylprotein + AMP + Diphosphate (R12433, EC 6.3.1.20). Catalysed by lipoate---protein ligase: M2919_07830.
- Dihydrolipoate => Dihydrolipoyl-AMP. ATP + Dihydrolipoate <=> Dihydrolipoyl-AMP + Diphosphate (R12434). Catalysed by lipoate---protein ligase: M2919_07830.
- (R)-Lipoate => Enzyme N6-(lipoyl)lysine. ATP + (R)-Lipoate + Lipoyl-carrier protein E2 <=> Enzyme N6-(lipoyl)lysine + AMP + Diphosphate (R12449, EC 6.3.1.20). Catalysed by lipoate---protein ligase: M2919_07830.

Modules complete in this genome:
- Glycine cleavage system (M00621)
- Pyruvate oxidation, pyruvate => acetyl-CoA (M00307)
